Organism: Deinococcus arenae. Proteins placed by automatic annotation (unreviewed entries).

Sub-pathway: sirohydrochlorin from precorrin-2
Step 1 of 1: precorrin-2 dehydrogenase (EC 1.3.1.76). Genes: GCM10008956_29120 (A0A8H9GU40)
  precorrin-2 + NAD(+) = sirohydrochlorin + NADH + 2 H(+) [RHEA:15613]

Pathway: siroheme biosynthesis (porphyrin-containing compound metabolism) in Deinococcus arenae.
